# Valine, leucine and isoleucine biosynthesis - Moraxella bovis
KEGG pathway mboi00290
Organism: Moraxella bovis (Prokaryotes > Bacteria > other Gammaproteobacteria > Moraxella)
Derived from the reference map by orthology, which does not show that the pathway is active here.
Class: Metabolism > Amino acid metabolism

[Valine/isoleucine biosynthesis, pyruvate => valine / 2-oxobutanoate => isoleucine (module M00019, complete in this genome)]
1. Pyruvate => (S)-2-Acetolactate. (S)-2-Acetolactate + CO2 <=> 2 Pyruvate (R00226, EC 2.2.1.6). Catalysed by acetolactate synthase I/II/III large subunit: DQF64_04700; acetolactate synthase I/III small subunit: DQF64_04705.
2. (S)-2-Acetolactate <=> 3-Hydroxy-3-methyl-2-oxobutanoic acid (R05071, EC 1.1.1.86). Catalysed by ketol-acid reductoisomerase: DQF64_04730.
3. 3-Hydroxy-3-methyl-2-oxobutanoic acid <=> (R)-2,3-Dihydroxy-3-methylbutanoate. (R)-2,3-Dihydroxy-3-methylbutanoate + NADP+ <=> 3-Hydroxy-3-methyl-2-oxobutanoic acid + NADPH + H+ (R04440, EC 1.1.1.86). Catalysed by ketol-acid reductoisomerase: DQF64_04730.
  Alternative to steps 2-3: (S)-2-Acetolactate => (R)-2,3-Dihydroxy-3-methylbutanoate. (R)-2,3-Dihydroxy-3-methylbutanoate + NADP+ <=> (S)-2-Acetolactate + NADPH + H+ (R04439, EC 1.1.1.86). Catalysed by ketol-acid reductoisomerase: DQF64_04730.
4. (R)-2,3-Dihydroxy-3-methylbutanoate => 3-Methyl-2-oxobutanoic acid. (R)-2,3-Dihydroxy-3-methylbutanoate <=> 3-Methyl-2-oxobutanoic acid + H2O (R04441, EC 4.2.1.9). Catalysed by dihydroxy-acid dehydratase: DQF64_08460.
5. 3-Methyl-2-oxobutanoic acid => L-Valine. L-Valine + 2-Oxoglutarate <=> 3-Methyl-2-oxobutanoic acid + L-Glutamate (R01214, EC 2.6.1.42). Catalysed by branched-chain amino acid aminotransferase: DQF64_07930.
6. New starting compound: 2-Oxobutanoate => (S)-2-Aceto-2-hydroxybutanoate. Pyruvate + 2-Oxobutanoate <=> (S)-2-Aceto-2-hydroxybutanoate + CO2 (R08648, EC 2.2.1.6). Catalysed by acetolactate synthase I/II/III large subunit: DQF64_04700; acetolactate synthase I/III small subunit: DQF64_04705.
7. (S)-2-Aceto-2-hydroxybutanoate <=> (R)-3-Hydroxy-3-methyl-2-oxopentanoate (R05069, EC 1.1.1.86). Catalysed by ketol-acid reductoisomerase: DQF64_04730.
8. (R)-3-Hydroxy-3-methyl-2-oxopentanoate <=> (R)-2,3-Dihydroxy-3-methylpentanoate. (R)-2,3-Dihydroxy-3-methylpentanoate + NADP+ <=> (R)-3-Hydroxy-3-methyl-2-oxopentanoate + NADPH + H+ (R05068, EC 1.1.1.86). Catalysed by ketol-acid reductoisomerase: DQF64_04730.
9. (R)-2,3-Dihydroxy-3-methylpentanoate => (S)-3-Methyl-2-oxopentanoic acid. (R)-2,3-Dihydroxy-3-methylpentanoate <=> (S)-3-Methyl-2-oxopentanoic acid + H2O (R05070, EC 4.2.1.9). Catalysed by dihydroxy-acid dehydratase: DQF64_08460.
10. (S)-3-Methyl-2-oxopentanoic acid => L-Isoleucine. L-Isoleucine + 2-Oxoglutarate <=> (S)-3-Methyl-2-oxopentanoic acid + L-Glutamate (R02199, EC 2.6.1.42). Catalysed by branched-chain amino acid aminotransferase: DQF64_07930.

[Leucine biosynthesis, 2-oxoisovalerate => 2-oxoisocaproate (module M00432, complete in this genome)]
1. 3-Methyl-2-oxobutanoic acid + Acetyl-CoA => alpha-Isopropylmalate. alpha-Isopropylmalate + CoA <=> Acetyl-CoA + 3-Methyl-2-oxobutanoic acid + H2O (R01213, EC 2.3.3.13). Catalysed by 2-isopropylmalate synthase: leuA (DQF64_08255).
2. alpha-Isopropylmalate <=> (2R,3S)-3-Isopropylmalate. alpha-Isopropylmalate <=> 2-Isopropylmaleate + H2O (R03968, EC 4.2.1.33). Catalysed by 3-isopropylmalate/(R)-2-methylmalate dehydratase large subunit: leuC (DQF64_05675); 3-isopropylmalate/(R)-2-methylmalate dehydratase small subunit: leuD (DQF64_05705). Then: (2R,3S)-3-Isopropylmalate <=> 2-Isopropylmaleate + H2O (R04001, EC 4.2.1.33). Catalysed by 3-isopropylmalate/(R)-2-methylmalate dehydratase large subunit: leuC; 3-isopropylmalate/(R)-2-methylmalate dehydratase small subunit: leuD.
3. (2R,3S)-3-Isopropylmalate => 4-Methyl-2-oxopentanoate. (2R,3S)-3-Isopropylmalate + NAD+ <=> (2S)-2-Isopropyl-3-oxosuccinate + NADH + H+ (R04426, EC 1.1.1.85). Catalysed by 3-isopropylmalate dehydrogenase: leuB (DQF64_05715). Then: 4-Methyl-2-oxopentanoate + CO2 <=> (2S)-2-Isopropyl-3-oxosuccinate (R01652). Non-enzymatic.

[Isoleucine biosynthesis, pyruvate => 2-oxobutanoate (module M00535, partly present)]
1. Pyruvate => (R)-2-Methylmalate. Reaction R07399. No gene is listed for this step.
2. (R)-2-Methylmalate => 2-Methylmaleate. (R)-2-Methylmalate <=> 2-Methylmaleate + H2O (R03896, EC 4.2.1.35). Catalysed by 3-isopropylmalate/(R)-2-methylmalate dehydratase large subunit: leuC; 3-isopropylmalate/(R)-2-methylmalate dehydratase small subunit: leuD.
3. 2-Methylmaleate => D-erythro-3-Methylmalate. 2-Methylmaleate + H2O <=> D-erythro-3-Methylmalate (R03898, EC 4.2.1.35). Catalysed by 3-isopropylmalate/(R)-2-methylmalate dehydratase large subunit: leuC; 3-isopropylmalate/(R)-2-methylmalate dehydratase small subunit: leuD.
4. D-erythro-3-Methylmalate => 2-Oxobutanoate. 2-Oxobutanoate + CO2 + NADH + H+ <=> D-erythro-3-Methylmalate + NAD+ (R00994, EC 1.1.1.85). Catalysed by 3-isopropylmalate dehydrogenase: leuB.

[Further reactions]
  L-Threonine => 2-Oxobutanoate. L-Threonine <=> 2-Oxobutanoate + Ammonia (R00996, EC 4.3.1.19). Catalysed by threonine dehydratase: ilvA (DQF64_04340).
  3-Methyl-2-oxobutanoic acid <=> L-Valine. L-Valine + Pyruvate <=> 3-Methyl-2-oxobutanoic acid + L-Alanine (R01215, EC 2.6.1.66). Catalysed by valine--pyruvate aminotransferase: DQF64_02155; alanine-synthesizing transaminase: DQF64_07620.
  L-Leucine <=> 4-Methyl-2-oxopentanoate. L-Leucine + 2-Oxoglutarate <=> 4-Methyl-2-oxopentanoate + L-Glutamate (R01090, EC 2.6.1.42). Catalysed by branched-chain amino acid aminotransferase: DQF64_07930.

[Modules complete in this genome]
  Valine/isoleucine biosynthesis, pyruvate => valine / 2-oxobutanoate => isoleucine (M00019)
  Isoleucine biosynthesis, threonine => 2-oxobutanoate => isoleucine (M00570)
  Leucine biosynthesis, 2-oxoisovalerate => 2-oxoisocaproate (M00432)
